# Chloroalkane and chloroalkene degradation - Kurthia zopfii
KEGG pathway kzo00625
Organism: Kurthia zopfii (Prokaryotes > Bacteria > Bacilli > Kurthia)
Derived from the reference map by orthology, which does not show that the pathway is active here.
Class: Metabolism > Xenobiotics biodegradation and metabolism

Reactions
  Chloroacetaldehyde => Chloroacetic acid. Chloroacetaldehyde + NAD+ + H2O <=> Chloroacetic acid + NADH + H+ (R05286, EC 1.2.1.3). Catalysed by aldehyde dehydrogenase (NAD+): calB_2 (NCTC404_01990), calB_1 (NCTC404_00258).
  Chloroacetic acid => Glycolate. Chloroacetic acid + H2O <=> Glycolate + Hydrochloric acid (R05287, EC 3.8.1.2). Catalysed by 2-haloacid dehalogenase: yfnB_2 (NCTC404_02859).
  trans-3-Chloro-2-propene-1-ol => trans-3-Chloroallyl aldehyde. trans-3-Chloro-2-propene-1-ol + NAD+ <=> trans-3-Chloroallyl aldehyde + NADH + H+ (R05233, EC 1.1.1.1). Catalysed by alcohol dehydrogenase, propanol-preferring: adh_1 (NCTC404_01929).
  trans-3-Chloroallyl aldehyde => trans-3-Chloroacrylic acid. trans-3-Chloroallyl aldehyde + H2O <=> trans-3-Chloroacrylic acid + 2 H+ (R05237, EC 1.2.1.3). Catalysed by aldehyde dehydrogenase (NAD+): calB_2, calB_1.
  cis-3-Chloro-2-propene-1-ol => cis-3-Chloroallyl aldehyde. cis-3-Chloro-2-propene-1-ol + NAD+ <=> cis-3-Chloroallyl aldehyde + NADH + H+ (R05234, EC 1.1.1.1). Catalysed by alcohol dehydrogenase, propanol-preferring: adh_1.
  cis-3-Chloroallyl aldehyde => cis-3-Chloroacrylic acid. cis-3-Chloroallyl aldehyde + H2O <=> cis-3-Chloroacrylic acid + 2 H+ (R05238, EC 1.2.1.3). Catalysed by aldehyde dehydrogenase (NAD+): calB_2, calB_1.
